A KEGG organism pathway
Organism: Lentilactobacillus buchneri subsp. silagei CD034 (Prokaryotes > Bacteria > Bacilli > Lentilactobacillus)
Derived from the reference map by orthology, which does not show that the pathway is active here.

Reactions:
- L-Aspartate => 4-Phospho-L-aspartate. ATP + L-Aspartate <=> ADP + 4-Phospho-L-aspartate (R00480, EC 2.7.2.4). Catalysed by aspartate kinase: lysc1 (LBUCD034_2078), lysc3 (LBUCD034_2405).
- Pyruvate + L-Aspartate 4-semialdehyde => (2S,4S)-4-Hydroxy-2,3,4,5-tetrahydrodipicolinate. L-Aspartate 4-semialdehyde + Pyruvate <=> (2S,4S)-4-Hydroxy-2,3,4,5-tetrahydrodipicolinate + H2O (R10147, EC 4.3.3.7). Catalysed by 4-hydroxy-tetrahydrodipicolinate synthase: dapA (LBUCD034_2074).
- (2S,4S)-4-Hydroxy-2,3,4,5-tetrahydrodipicolinate => 2,3,4,5-Tetrahydrodipicolinate. 2,3,4,5-Tetrahydrodipicolinate + NAD+ + H2O <=> (2S,4S)-4-Hydroxy-2,3,4,5-tetrahydrodipicolinate + NADH + H+ (R04198, EC 1.17.1.8). Catalysed by 4-hydroxy-tetrahydrodipicolinate reductase: dapB (LBUCD034_2073).
- (2S,4S)-4-Hydroxy-2,3,4,5-tetrahydrodipicolinate => 2,3,4,5-Tetrahydrodipicolinate. 2,3,4,5-Tetrahydrodipicolinate + NADP+ + H2O <=> (2S,4S)-4-Hydroxy-2,3,4,5-tetrahydrodipicolinate + NADPH + H+ (R04199, EC 1.17.1.8). Catalysed by 4-hydroxy-tetrahydrodipicolinate reductase: dapB.

Other genes on the map:
- asd (LBUCD034_2071): Aspartate-semialdehyde dehydrogenase [K00133; EC 1.2.1.11]

This pathway is Monobactam biosynthesis - Lentilactobacillus buchneri subsp. silagei CD034.
KEGG pathway lbn00261
Class: Metabolism > Biosynthesis of other secondary metabolites

Monobactams are beta-lactam antibiotics containing a monocyclic beta-lactam nucleus, which is structurally different from penicillin and cephalosporin core structures with another fused ring. This diagram shows biosynthesis of nocardicin A, a naturally occurring monobactam, via the pentapeptide formed by condensation of L-4-hydroxyphenylglycine (L-pHPG), L-arginine and L-serine. Other naturally occurring monobactams are also shown but the biosynthetic pathway is not yet fully characterized. Sulfazecin and other 3-aminomonobactamic acid derivatives are derived from serine or threonine, and tabtoxinine-beta-lactam is a phytotoxin. Aztreonam, a synthetic monobactam originally isolated as SQ 26,180 from Chromobacterium violaceum, is the first clinically used monobactam.
